Organism: Arabidopsis thaliana
Source: MapMan bin assignment (Mercator4 X4, Ensembl Plants 39)

Genes assigned to this bin (2):
- AT3G54500 (agglutinin-like protein)
- AT5G64170 (dentin sialophosphoprotein-like protein)

MapMan bin: Multi-process regulation > circadian clock > evening element regulation > LNK transcriptional co-activator
Identifier: 27.1.5.1
Parent bin: Multi-process regulation > circadian clock > evening element regulation
